Glyoxylate cycle in Sulfitobacter brevis

Class: Carbohydrate metabolism. Proteins placed by automatic annotation (unreviewed entries).

Sub-pathway: (S)-malate from isocitrate
Step 2 of 2: malate synthase (EC 2.3.3.9). Genes: glcB (SAMN04488523_10924, A0A1I2C9P2)
  glyoxylate + acetyl-CoA + H2O = (S)-malate + CoA + H(+) [RHEA:18181]
